EMBL GEMs Tropicibacter naphthalenivorans DSM 19561: Transport, Inner Membrane
Organism: Tropicibacter naphthalenivorans DSM 19561
109 reactions and 81 genes.
The model file names no subsystems; reactions are grouped by the subsystem or pathway that their identifiers have in BiGG, VMH, KEGG or MetaCyc, so a group may be only a fragment of its pathway.

1. 2-Acyl-sn-glycero-3-phosphoethanolamine (n-C16:0) transporter via facilitated diffusion (periplasm) (2AGPE160tipp)
   2-Acyl-sn-glycero-3-phosphoethanolamine (n-C16:0) [periplasm] → 2-Acyl-sn-glycero-3-phosphoethanolamine (n-C16:0) [cytosol]

2. 2-Acyl-sn-glycero-3-phosphoethanolamine (n-C18:0) transporter via facilitated diffusion (periplasm) (2AGPE180tipp)
   2-Acyl-sn-glycero-3-phosphoethanolamine (n-C18:0) [periplasm] → 2-Acyl-sn-glycero-3-phosphoethanolamine (n-C18:0) [cytosol]

3. 2DHGLCNkt tpp (2DHGLCNkt_tpp)
   H+ [periplasm] + 2-Dehydro-D-gluconate [periplasm] → H+ [cytosol] + 2-Dehydro-D-gluconate [cytosol]

4. 3,4DHBZ1t LPAREN pp RPAREN (3_4DHBZ1t_pp)
   H+ [periplasm] + 3,4-Dihydroxybenzoate [periplasm] ⇌ H+ [cytosol] + 3,4-Dihydroxybenzoate [cytosol]

5. H+/Isovalerate symport (periplasm) (3MBt2pp)
   H+ [periplasm] + 3-Methylbutanoic acid [periplasm] → H+ [cytosol] + 3-Methylbutanoic acid [cytosol]
   Genes: WP_058249173.1

6. Na+/Isovalerate symport (periplasm) (3MBt4pp)
   Sodium [periplasm] + 3-Methylbutanoic acid [periplasm] → Sodium [cytosol] + 3-Methylbutanoic acid [cytosol]
   Genes: WP_058249173.1

7. 4 hydroxyphenylacetate transport in via proton symport periplasm (4HOXPACt2pp)
   H+ [periplasm] + 4-Hydroxyphenylacetate [periplasm] → H+ [cytosol] + 4-Hydroxyphenylacetate [cytosol]
   Genes: WP_058248704.1

8. Acetate reversible transport via proton symport (periplasm) (ACt2rpp)
   Acetate [periplasm] + H+ [periplasm] ⇌ Acetate [cytosol] + H+ [cytosol]
   Genes: WP_058249173.1

9. Na+/Acetate symport (periplasm) (ACt4pp)
   Acetate [periplasm] + Sodium [periplasm] ⇌ Acetate [cytosol] + Sodium [cytosol]
   Genes: WP_058249173.1

10. D-alanyl-D-alanine (DalaDala) transport via ABC system (periplasm) (ALAALAabcpp)
   ATP [cytosol] + H2O [cytosol] + D-Alanyl-D-alanine [periplasm] → ADP [cytosol] + D-Alanyl-D-alanine [cytosol] + H+ [cytosol] + Phosphate [cytosol]
   Genes: (WP_058245728.1 and WP_058245729.1 and WP_058245730.1 and WP_058245786.1 and WP_058249224.1) or (WP_058245728.1 and WP_058245729.1 and WP_058245730.1 and WP_058249224.1 and WP_083499717.1)

11. L-aspartate transport via ABC system (periplasm) (ASPabcpp), EC 3.6.3.21
   ATP [cytosol] + H2O [cytosol] + L-Aspartate [periplasm] → ADP [cytosol] + L-Aspartate [cytosol] + H+ [cytosol] + Phosphate [cytosol]
   Genes: WP_058249548.1 and WP_058249549.1 and WP_058249550.1 and WP_058249551.1

12. Butanol transport via proton symport (periplasm) (BTOHt2rpp)
   H+ [periplasm] + Butanol [periplasm] ⇌ H+ [cytosol] + Butanol [cytosol]

13. Butyrate transport via proton symport, reversible (periplasm) (BUTt2rpp)
   Butyrate (n-C4:0) [periplasm] + H+ [periplasm] ⇌ Butyrate (n-C4:0) [cytosol] + H+ [cytosol]
   Genes: WP_058249173.1

14. Butyrate transport via sodium symport (periplasm) (BUTt4pp)
   Butyrate (n-C4:0) [periplasm] + Sodium [periplasm] → Butyrate (n-C4:0) [cytosol] + Sodium [cytosol]
   Genes: WP_058249173.1

15. Catechol transport via diffusion   periplasm (CATECHOLtpp)
   Catechol [periplasm] ⇌ Catechol [cytosol]

16. L-Cysteinylglycine (Cys-Gly) transport via ABC system (periplasm) (CGLYabcpp)
   ATP [cytosol] + H2O [cytosol] + Cys-Gly [periplasm] → ADP [cytosol] + Cys-Gly [cytosol] + H+ [cytosol] + Phosphate [cytosol]
   Genes: (WP_058245728.1 and WP_058245729.1 and WP_058245730.1 and WP_058245786.1 and WP_058249224.1) or (WP_058245728.1 and WP_058245729.1 and WP_058245730.1 and WP_058249224.1 and WP_083499717.1)

17. CO2 transporter via diffusion (periplasm) (CO2tpp)
   CO2 [periplasm] ⇌ CO2 [cytosol]
   Genes: none (spontaneous)

18. D-alanine transport in via proton symport (periplasm) (DALAt2pp)
   D-Alanine [periplasm] + H+ [periplasm] → D-Alanine [cytosol] + H+ [cytosol]

19. D-arabinose transport via proton antiport (periplasm) (DARBt3ipp)
   H+ [periplasm] + D Arabinose [cytosol] → H+ [cytosol] + D Arabinose [periplasm]
   Genes: WP_058249131.1

20. 1-deoxy-d-xyluose transport (DXYLUDtpp)
   H+ [periplasm] + 1-deoxy-D-xylulose [periplasm] → 1-deoxy-D-xylulose [cytosol] + H+ [cytosol]

21. Ethanol reversible transport via diffusion (periplasm) (ETOHtrpp)
   Ethanol [periplasm] ⇌ Ethanol [cytosol]
   Genes: none (spontaneous)

22. Enterochelin transport2 via ABC system periplasm (FEENTER2tpp)
   ATP [cytosol] + Enterochelin [cytosol] + H2O [cytosol] → ADP [cytosol] + H+ [cytosol] + Phosphate [cytosol] + Enterochelin [periplasm]
   Genes: WP_058247472.1

23. Ferulate transport via diffusion   periplasm (FERtpp)
   Ferulate [periplasm] ⇌ Ferulate [cytosol]

24. Formamide transport (FOAMtrpp)
   Formamide [cytosol] ⇌ Formamide [periplasm]

25. D-fructuronate transport via proton symport, reversible (periplasm) (FRUURt2rpp)
   D-Fructuronate [periplasm] + H+ [periplasm] ⇌ D-Fructuronate [cytosol] + H+ [cytosol]

26. Sn-glycerol-3-phosphocholine transport via ABC system (periplasm) (G3PCabcpp)
   ATP [cytosol] + H2O [cytosol] + Sn-Glycero-3-phosphocholine [periplasm] → ADP [cytosol] + Sn-Glycero-3-phosphocholine [cytosol] + H+ [cytosol] + Phosphate [cytosol]
   Genes: (WP_058248977.1 and WP_058249112.1 and WP_058249113.1 and WP_058249114.1) or (WP_058249112.1 and WP_058249113.1 and WP_058249114.1 and WP_058249177.1)

27. Sn-glycerol-3-phosphoethanolamine transport via ABC system (periplasm) (G3PEabcpp)
   ATP [cytosol] + H2O [cytosol] + Sn-Glycero-3-phosphoethanolamine [periplasm] → ADP [cytosol] + Sn-Glycero-3-phosphoethanolamine [cytosol] + H+ [cytosol] + Phosphate [cytosol]
   Genes: (WP_058248977.1 and WP_058249112.1 and WP_058249113.1 and WP_058249114.1) or (WP_058249112.1 and WP_058249113.1 and WP_058249114.1 and WP_058249177.1)

28. Sn-glycerol-3-phosphoglycerol transport via ABC system (periplasm) (G3PGabcpp)
   ATP [cytosol] + H2O [cytosol] + Glycerophosphoglycerol [periplasm] → ADP [cytosol] + Glycerophosphoglycerol [cytosol] + H+ [cytosol] + Phosphate [cytosol]
   Genes: (WP_058248977.1 and WP_058249112.1 and WP_058249113.1 and WP_058249114.1) or (WP_058249112.1 and WP_058249113.1 and WP_058249114.1 and WP_058249177.1)

29. Sn-glycerol-3-phosphoethanolamine transport via ABC system (periplasm) (G3PIabcpp)
   ATP [cytosol] + H2O [cytosol] + Sn-Glycero-3-phospho-1-inositol [periplasm] → ADP [cytosol] + Sn-Glycero-3-phospho-1-inositol [cytosol] + H+ [cytosol] + Phosphate [cytosol]
   Genes: (WP_058248977.1 and WP_058249112.1 and WP_058249113.1 and WP_058249114.1) or (WP_058249112.1 and WP_058249113.1 and WP_058249114.1 and WP_058249177.1)

30. Sn-glycerol-3-phosphoserine transport via ABC system (periplasm) (G3PSabcpp)
   ATP [cytosol] + H2O [cytosol] + Glycerophosphoserine [periplasm] → ADP [cytosol] + Glycerophosphoserine [cytosol] + H+ [cytosol] + Phosphate [cytosol]
   Genes: (WP_058248977.1 and WP_058249112.1 and WP_058249113.1 and WP_058249114.1) or (WP_058249112.1 and WP_058249113.1 and WP_058249114.1 and WP_058249177.1)

31. D-galactose transport via ABC system (periplasm) (GALabcpp), EC 3.6.3.17
   ATP [cytosol] + H2O [cytosol] + D-Galactose [periplasm] → ADP [cytosol] + D-Galactose [cytosol] + H+ [cytosol] + Phosphate [cytosol]
   Genes: (WP_058248545.1 and WP_058249118.1 and WP_058249120.1 and WP_058249178.1) or (WP_058249118.1 and WP_058249119.1 and WP_058249120.1 and WP_058249178.1)

32. D-glucose transport via ABC system (periplasm) (GLCabcpp), EC 3.6.3.17
   ATP [cytosol] + H2O [cytosol] + D-Glucose [periplasm] → ADP [cytosol] + D-Glucose [cytosol] + H+ [cytosol] + Phosphate [cytosol]
   Genes: WP_058247012.1 and WP_058247014.1 and WP_058247015.1 and WP_083499800.1

33. D-glucuronate transport via proton symport, reversible (periplasm) (GLCURt2rpp)
   D-Glucuronate [periplasm] + H+ [periplasm] ⇌ D-Glucuronate [cytosol] + H+ [cytosol]

34. L-glutamate transport via ABC system (periplasm) (GLUabcpp), EC 3.6.3.21
   ATP [cytosol] + H2O [cytosol] + L-Glutamate [periplasm] → ADP [cytosol] + L-Glutamate [cytosol] + H+ [cytosol] + Phosphate [cytosol]
   Genes: WP_058249548.1 and WP_058249549.1 and WP_058249550.1 and WP_058249551.1

35. Glycine betaine transport via ABC system (periplasm) (GLYBabcpp)
   ATP [cytosol] + H2O [cytosol] + Glycine betaine [periplasm] → ADP [cytosol] + Glycine betaine [cytosol] + H+ [cytosol] + Phosphate [cytosol]
   Genes: WP_058247428.1 and WP_058247429.1 and WP_058247431.1

36. Sn-Glycerol 2-phosphate transport via ABC system (periplasm) (GLYC2Pabcpp)
   ATP [cytosol] + H2O [cytosol] + Glycerol 2-phosphate [periplasm] → ADP [cytosol] + Glycerol 2-phosphate [cytosol] + H+ [cytosol] + Phosphate [cytosol]
   Genes: (WP_058248977.1 and WP_058249112.1 and WP_058249113.1 and WP_058249114.1) or (WP_058249112.1 and WP_058249113.1 and WP_058249114.1 and WP_058249177.1)

37. Sn-Glycerol 3-phosphate transport via ABC system (periplasm) (GLYC3Pabcpp), EC 3.6.3.20
   ATP [cytosol] + H2O [cytosol] + Glycerol 3-phosphate [periplasm] → ADP [cytosol] + Glycerol 3-phosphate [cytosol] + H+ [cytosol] + Phosphate [cytosol]
   Genes: (WP_058248977.1 and WP_058249112.1 and WP_058249113.1 and WP_058249114.1) or (WP_058249112.1 and WP_058249113.1 and WP_058249114.1 and WP_058249177.1)

38. Glycerol transport via channel (periplasm) (GLYCtpp)
   Glycerol [cytosol] ⇌ Glycerol [periplasm]
   Genes: none (spontaneous)

39. Guanine transport via diffusion (periplasm) (GUAtpp)
   Guanine [periplasm] ⇌ Guanine [cytosol]

40. H2O transport via diffusion (periplasm) (H2Otpp)
   H2O [periplasm] ⇌ H2O [cytosol]
   Genes: none (spontaneous)

41. Hydrogen transport diffusion (periplasm) (H2tpp)
   H2 [periplasm] ⇌ H2 [cytosol]
   Genes: none (spontaneous)

42. Hexanoate transport via proton symport, reversible (periplasm) (HEXt2rpp)
   H+ [periplasm] + Hexanoate (n-C6:0) [periplasm] ⇌ H+ [cytosol] + Hexanoate (n-C6:0) [cytosol]

43. L-histidine transport via ABC system (periplasm) (HISabcpp), EC 3.6.3.21
   ATP [cytosol] + H2O [cytosol] + L-Histidine [periplasm] → ADP [cytosol] + H+ [cytosol] + L-Histidine [cytosol] + Phosphate [cytosol]
   Genes: (WP_058249548.1 and WP_058249549.1 and WP_058249550.1 and WP_058249551.1) or (WP_058246974.1 and WP_058247135.1 and WP_058247137.1 and WP_083499798.1 and WP_083499814.1)

44. Hypoxanthine transport (periplasm) (HYXNtpp)
   Hypoxanthine [periplasm] ⇌ Hypoxanthine [cytosol]

45. L-isoleucine transport via ABC system (periplasm) (ILEabcpp)
   ATP [cytosol] + H2O [cytosol] + L-Isoleucine [periplasm] → ADP [cytosol] + H+ [cytosol] + L-Isoleucine [cytosol] + Phosphate [cytosol]
   Genes: (WP_058249548.1 and WP_058249549.1 and WP_058249550.1 and WP_058249551.1) or (WP_058245991.1 and WP_058245992.1 and WP_058248795.1 and WP_058248797.1 and WP_058248799.1)

46. KDO(2)-lipid IV A transport via ABC system (periplasm) (K2L4Aabcpp)
   ATP [cytosol] + H2O [cytosol] + KDO(2)-lipid IV(A) [cytosol] → ADP [cytosol] + H+ [cytosol] + Phosphate [cytosol] + KDO(2)-lipid IV(A) [periplasm]
   Genes: WP_058245857.1 or WP_058248040.1 or WP_083499938.1

47. L-leucine transport via ABC system (periplasm) (LEUabcpp)
   ATP [cytosol] + H2O [cytosol] + L-Leucine [periplasm] → ADP [cytosol] + H+ [cytosol] + L-Leucine [cytosol] + Phosphate [cytosol]
   Genes: (WP_058246094.1 and WP_058248799.1 and WP_058248867.1 and WP_058249527.1) or (WP_058249548.1 and WP_058249549.1 and WP_058249550.1 and WP_058249551.1) or (WP_058245991.1 and WP_058245992.1 and WP_058248795.1 and WP_058248797.1 and WP_058248799.1) or (WP_058246974.1 and WP_058247135.1 and WP_058247137.1 and WP_083499798.1 and WP_083499814.1) or (WP_058248799.1 and WP_058248867.1 and WP_058249255.1 and WP_058249528.1 and WP_083499798.1)

48. L-lysine transport out via proton antiport (cytoplasm to periplasm) (LYSt3pp)
   L-Lysine [cytosol] + H+ [periplasm] → H+ [cytosol] + L-Lysine [periplasm]
   Genes: WP_058245817.1 or WP_058246330.1

49. Methanol reversible transport via diffusion (periplasm) (MEOHtrpp)
   Methanol [periplasm] ⇌ Methanol [cytosol]
   Genes: none (spontaneous)

50. L-methionine transport via ABC system (periplasm) (METabcpp)
   ATP [cytosol] + H2O [cytosol] + L-Methionine [periplasm] → ADP [cytosol] + H+ [cytosol] + L-Methionine [cytosol] + Phosphate [cytosol]
   Genes: WP_058249548.1 and WP_058249549.1 and WP_058249550.1 and WP_058249551.1

51. Methanesulfonate transport via ABC system (periplasm) (MSO3abcpp)
   ATP [cytosol] + H2O [cytosol] + Methanesulfonate [periplasm] → ADP [cytosol] + H+ [cytosol] + Methanesulfonate [cytosol] + Phosphate [cytosol]
   Genes: WP_058247273.1 and WP_058247274.1 and WP_058247837.1

52. Oxalate:Formate antiporter (periplasm) (OXFOt4pp)
   Formate [cytosol] + Oxalate [periplasm] ⇌ Oxalate [cytosol] + Formate [periplasm]

53. Phosphatidate transport via ABC system (n-C12:0, periplasm) (PA120abcpp)
   ATP [cytosol] + H2O [cytosol] + 1,2-didodecanoyl-sn-glycerol 3-phosphate [cytosol] → ADP [cytosol] + H+ [cytosol] + Phosphate [cytosol] + 1,2-didodecanoyl-sn-glycerol 3-phosphate [periplasm]
   Genes: WP_058245857.1 or WP_058248040.1 or WP_058248251.1 or WP_083499938.1

54. Phosphatidate transport via ABC system (n-C14:0, periplasm) (PA140abcpp)
   ATP [cytosol] + H2O [cytosol] + 1,2-ditetradecanoyl-sn-glycerol 3-phosphate [cytosol] → ADP [cytosol] + H+ [cytosol] + Phosphate [cytosol] + 1,2-ditetradecanoyl-sn-glycerol 3-phosphate [periplasm]
   Genes: WP_058245857.1 or WP_058248040.1 or WP_058248251.1 or WP_083499938.1

55. Phosphatidate transport via ABC system (n-C14:1, periplasm) (PA141abcpp)
   ATP [cytosol] + H2O [cytosol] + 1,2-ditetradec-7-enoyl-sn-glycerol 3-phosphate [cytosol] → ADP [cytosol] + H+ [cytosol] + Phosphate [cytosol] + 1,2-ditetradec-7-enoyl-sn-glycerol 3-phosphate [periplasm]
   Genes: WP_058245857.1 or WP_058248040.1 or WP_058248251.1 or WP_083499938.1

56. Phosphatidate transport via ABC system (n-C16:0, periplasm) (PA160abcpp)
   ATP [cytosol] + H2O [cytosol] + 1,2-dihexadecanoyl-sn-glycerol 3-phosphate [cytosol] → ADP [cytosol] + H+ [cytosol] + Phosphate [cytosol] + 1,2-dihexadecanoyl-sn-glycerol 3-phosphate [periplasm]
   Genes: WP_058245857.1 or WP_058248040.1 or WP_058248251.1 or WP_083499938.1

57. Phosphatidate transport via ABC system (n-C16:1, periplasm) (PA161abcpp)
   ATP [cytosol] + H2O [cytosol] + 1,2-dihexadec-9-enoyl-sn-glycerol 3-phosphate [cytosol] → ADP [cytosol] + H+ [cytosol] + Phosphate [cytosol] + 1,2-dihexadec-9-enoyl-sn-glycerol 3-phosphate [periplasm]
   Genes: WP_058245857.1 or WP_058248040.1 or WP_058248251.1 or WP_083499938.1

58. Phosphatidate transport via ABC system (n-C18:0, periplasm) (PA180abcpp)
   ATP [cytosol] + H2O [cytosol] + 1,2-dioctadecanoyl-sn-glycerol 3-phosphate [cytosol] → ADP [cytosol] + H+ [cytosol] + Phosphate [cytosol] + 1,2-dioctadecanoyl-sn-glycerol 3-phosphate [periplasm]
   Genes: WP_058245857.1 or WP_058248040.1 or WP_058248251.1 or WP_083499938.1

59. Phosphatidate transport via ABC system (n-C18:1, periplasm) (PA181abcpp)
   ATP [cytosol] + H2O [cytosol] + 1,2-dioctadec-11-enoyl-sn-glycerol 3-phosphate [cytosol] → ADP [cytosol] + H+ [cytosol] + Phosphate [cytosol] + 1,2-dioctadec-11-enoyl-sn-glycerol 3-phosphate [periplasm]
   Genes: WP_058245857.1 or WP_058248040.1 or WP_058248251.1 or WP_083499938.1

60. Phenylacetaldehyde reversible transport via proton symport (periplasm) (PACALDt2rpp)
   H+ [periplasm] + Phenylacetaldehyde [periplasm] ⇌ H+ [cytosol] + Phenylacetaldehyde [cytosol]

61. Phenylacetic acid transport via sodium symport MSF (PACt3)
   Sodium [periplasm] + Phenylacetic acid [periplasm] ⇌ Sodium [cytosol] + Phenylacetic acid [cytosol]

62. Phosphatidylethanolamine transport via ABC system (n-C12:0, periplasm) (PE120abcpp)
   ATP [cytosol] + H2O [cytosol] + Phosphatidylethanolamine (didodecanoyl, n-C12:0) [cytosol] → ADP [cytosol] + H+ [cytosol] + Phosphate [cytosol] + Phosphatidylethanolamine (didodecanoyl, n-C12:0) [periplasm]
   Genes: WP_058245857.1 or WP_058248040.1 or WP_058248251.1 or WP_083499938.1

63. Phosphatidylethanolamine transport via ABC system (n-C14:0, periplasm) (PE140abcpp)
   ATP [cytosol] + H2O [cytosol] + Phosphatidylethanolamine (ditetradecanoyl, n-C14:0) [cytosol] → ADP [cytosol] + H+ [cytosol] + Phosphate [cytosol] + Phosphatidylethanolamine (ditetradecanoyl, n-C14:0) [periplasm]
   Genes: WP_058245857.1 or WP_058248040.1 or WP_058248251.1 or WP_083499938.1

64. Phosphatidylethanolamine transport via ABC system (n-C14:1, periplasm) (PE141abcpp)
   ATP [cytosol] + H2O [cytosol] + Phosphatidylethanolamine (ditetradec-7-enoyl, n-C14:1) [cytosol] → ADP [cytosol] + H+ [cytosol] + Phosphate [cytosol] + Phosphatidylethanolamine (ditetradec-7-enoyl, n-C14:1) [periplasm]
   Genes: WP_058245857.1 or WP_058248040.1 or WP_058248251.1 or WP_083499938.1

65. Phosphatidylethanolamine transport via ABC system (n-C16:0, periplasm) (PE160abcpp)
   ATP [cytosol] + H2O [cytosol] + Phosphatidylethanolamine (dihexadecanoyl, n-C16:0) [cytosol] → ADP [cytosol] + H+ [cytosol] + Phosphate [cytosol] + Phosphatidylethanolamine (dihexadecanoyl, n-C16:0) [periplasm]
   Genes: WP_058245857.1 or WP_058248040.1 or WP_058248251.1 or WP_083499938.1

66. Phosphatidylethanolamine transport via ABC system (n-C16:1, periplasm) (PE161abcpp)
   ATP [cytosol] + H2O [cytosol] + Phosphatidylethanolamine (dihexadec-9enoyl, n-C16:1) [cytosol] → ADP [cytosol] + H+ [cytosol] + Phosphate [cytosol] + Phosphatidylethanolamine (dihexadec-9enoyl, n-C16:1) [periplasm]
   Genes: WP_058245857.1 or WP_058248040.1 or WP_058248251.1 or WP_083499938.1

67. Phosphatidylethanolamine transport via ABC system (n-C18:0, periplasm) (PE180abcpp)
   ATP [cytosol] + H2O [cytosol] + Phosphatidylethanolamine (dioctadecanoyl, n-C18:0) [cytosol] → ADP [cytosol] + H+ [cytosol] + Phosphate [cytosol] + Phosphatidylethanolamine (dioctadecanoyl, n-C18:0) [periplasm]
   Genes: WP_058245857.1 or WP_058248040.1 or WP_058248251.1 or WP_083499938.1

68. Phosphatidylethanolamine transport via ABC system (n-C18:1, periplasm) (PE181abcpp)
   ATP [cytosol] + H2O [cytosol] + Phosphatidylethanolamine (dioctadec-11-enoyl, n-C18:1) [cytosol] → ADP [cytosol] + H+ [cytosol] + Phosphate [cytosol] + Phosphatidylethanolamine (dioctadec-11-enoyl, n-C18:1) [periplasm]
   Genes: WP_058245857.1 or WP_058248040.1 or WP_058248251.1 or WP_083499938.1

69. Phosphatidylglycerol transport via ABC system (n-C12:0, periplasm) (PG120abcpp)
   ATP [cytosol] + H2O [cytosol] + Phosphatidylglycerol (didodecanoyl, n-C12:0) [cytosol] → ADP [cytosol] + H+ [cytosol] + Phosphate [cytosol] + Phosphatidylglycerol (didodecanoyl, n-C12:0) [periplasm]
   Genes: WP_058245857.1 or WP_058248040.1 or WP_058248251.1 or WP_083499938.1

70. Phosphatidylglycerol transport via ABC system (n-C14:0, periplasm) (PG140abcpp)
   ATP [cytosol] + H2O [cytosol] + Phosphatidylglycerol (ditetradecanoyl, n-C14:0) [cytosol] → ADP [cytosol] + H+ [cytosol] + Phosphate [cytosol] + Phosphatidylglycerol (ditetradecanoyl, n-C14:0) [periplasm]
   Genes: WP_058245857.1 or WP_058248040.1 or WP_058248251.1 or WP_083499938.1

71. Phosphatidylglycerol transport via ABC system (n-C14:1, periplasm) (PG141abcpp)
   ATP [cytosol] + H2O [cytosol] + Phosphatidylglycerol (ditetradec-7-enoyl, n-C14:1) [cytosol] → ADP [cytosol] + H+ [cytosol] + Phosphate [cytosol] + Phosphatidylglycerol (ditetradec-7-enoyl, n-C14:1) [periplasm]
   Genes: WP_058245857.1 or WP_058248040.1 or WP_058248251.1 or WP_083499938.1

72. Phosphatidylglycerol transport via ABC system (n-C16:0, periplasm) (PG160abcpp)
   ATP [cytosol] + H2O [cytosol] + Phosphatidylglycerol (dihexadecanoyl, n-C16:0) [cytosol] → ADP [cytosol] + H+ [cytosol] + Phosphate [cytosol] + Phosphatidylglycerol (dihexadecanoyl, n-C16:0) [periplasm]
   Genes: WP_058245857.1 or WP_058248040.1 or WP_058248251.1 or WP_083499938.1

73. Phosphatidylglycerol transport via ABC system (n-C16:1, periplasm) (PG161abcpp)
   ATP [cytosol] + H2O [cytosol] + Phosphatidylglycerol (dihexadec-9-enoyl, n-C16:1) [cytosol] → ADP [cytosol] + H+ [cytosol] + Phosphate [cytosol] + Phosphatidylglycerol (dihexadec-9-enoyl, n-C16:1) [periplasm]
   Genes: WP_058245857.1 or WP_058248040.1 or WP_058248251.1 or WP_083499938.1

74. Phosphatidylglycerol transport via ABC system (n-C18:0, periplasm) (PG180abcpp)
   ATP [cytosol] + H2O [cytosol] + Phosphatidylglycerol (dioctadecanoyl, n-C18:0) [cytosol] → ADP [cytosol] + H+ [cytosol] + Phosphate [cytosol] + Phosphatidylglycerol (dioctadecanoyl, n-C18:0) [periplasm]
   Genes: WP_058245857.1 or WP_058248040.1 or WP_058248251.1 or WP_083499938.1

75. Phosphatidylglycerol transport via ABC system (n-C18:1, periplasm) (PG181abcpp)
   ATP [cytosol] + H2O [cytosol] + Phosphatidylglycerol (dioctadec-11-enoyl, n-C18:1) [cytosol] → ADP [cytosol] + H+ [cytosol] + Phosphate [cytosol] + Phosphatidylglycerol (dioctadec-11-enoyl, n-C18:1) [periplasm]
   Genes: WP_058245857.1 or WP_058248040.1 or WP_058248251.1 or WP_083499938.1

76. Phosphatidylglycerophosphate transport via ABC system (n-C12:0, periplasm) (PGP120abcpp)
   ATP [cytosol] + H2O [cytosol] + Phosphatidylglycerophosphate (didodecanoyl, n-C12:0) [cytosol] → ADP [cytosol] + H+ [cytosol] + Phosphate [cytosol] + Phosphatidylglycerophosphate (didodecanoyl, n-C12:0) [periplasm]
   Genes: WP_058245857.1 or WP_058248040.1 or WP_058248251.1 or WP_083499938.1

77. Phosphatidylglycerophosphate transport via ABC system (n-C14:0, periplasm) (PGP140abcpp)
   ATP [cytosol] + H2O [cytosol] + Phosphatidylglycerophosphate (ditetradecanoyl, n-C14:0) [cytosol] → ADP [cytosol] + H+ [cytosol] + Phosphate [cytosol] + Phosphatidylglycerophosphate (ditetradecanoyl, n-C14:0) [periplasm]
   Genes: WP_058245857.1 or WP_058248040.1 or WP_058248251.1 or WP_083499938.1

78. Phosphatidylglycerophosphate transport via ABC system (n-C14:1, periplasm) (PGP141abcpp)
   ATP [cytosol] + H2O [cytosol] + Phosphatidylglycerophosphate (ditetradec-7-enoyl, n-C14:1) [cytosol] → ADP [cytosol] + H+ [cytosol] + Phosphate [cytosol] + Phosphatidylglycerophosphate (ditetradec-7-enoyl, n-C14:1) [periplasm]
   Genes: WP_058245857.1 or WP_058248040.1 or WP_058248251.1 or WP_083499938.1

79. Phosphatidylglycerophosphate transport via ABC system (n-C16:0, periplasm) (PGP160abcpp)
   ATP [cytosol] + H2O [cytosol] + Phosphatidylglycerophosphate (dihexadecanoyl, n-C16:0) [cytosol] → ADP [cytosol] + H+ [cytosol] + Phosphate [cytosol] + Phosphatidylglycerophosphate (dihexadecanoyl, n-C16:0) [periplasm]
   Genes: WP_058245857.1 or WP_058248040.1 or WP_058248251.1 or WP_083499938.1

80. Phosphatidylglycerophosphate transport via ABC system (n-C16:1, periplasm) (PGP161abcpp)
   ATP [cytosol] + H2O [cytosol] + Phosphatidylglycerophosphate (dihexadec-9-enoyl, n-C16:1) [cytosol] → ADP [cytosol] + H+ [cytosol] + Phosphate [cytosol] + Phosphatidylglycerophosphate (dihexadec-9-enoyl, n-C16:1) [periplasm]
   Genes: WP_058245857.1 or WP_058248040.1 or WP_058248251.1 or WP_083499938.1

81. Phosphatidylglycerophosphate transport via ABC system (n-C18:0, periplasm) (PGP180abcpp)
   ATP [cytosol] + H2O [cytosol] + Phosphatidylglycerophosphate (dioctadecanoyl, n-C18:0) [cytosol] → ADP [cytosol] + H+ [cytosol] + Phosphate [cytosol] + Phosphatidylglycerophosphate (dioctadecanoyl, n-C18:0) [periplasm]
   Genes: WP_058245857.1 or WP_058248040.1 or WP_058248251.1 or WP_083499938.1

82. Phosphatidylglycerophosphate transport via ABC system (n-C18:1, periplasm) (PGP181abcpp)
   ATP [cytosol] + H2O [cytosol] + Phosphatidylglycerophosphate (dioctadec-11-enoyl, n-C18:1) [cytosol] → ADP [cytosol] + H+ [cytosol] + Phosphate [cytosol] + Phosphatidylglycerophosphate (dioctadec-11-enoyl, n-C18:1) [periplasm]
   Genes: WP_058245857.1 or WP_058248040.1 or WP_058248251.1 or WP_083499938.1

83. H+/Propionate symporter (periplasm) (PPAt2pp)
   H+ [periplasm] + Propionate (n-C3:0) [periplasm] → H+ [cytosol] + Propionate (n-C3:0) [cytosol]
   Genes: WP_058249173.1

84. Na+/Propionate symporter (periplasm) (PPAt4pp)
   Sodium [periplasm] + Propionate (n-C3:0) [periplasm] → Sodium [cytosol] + Propionate (n-C3:0) [cytosol]
   Genes: WP_058249173.1

85. L-proline transport via ABC system (periplasm) (PROabcpp)
   ATP [cytosol] + H2O [cytosol] + L-Proline [periplasm] → ADP [cytosol] + H+ [cytosol] + Phosphate [cytosol] + L-Proline [cytosol]
   Genes: (WP_058247428.1 and WP_058247429.1 and WP_058247431.1) or (WP_058249548.1 and WP_058249549.1 and WP_058249550.1 and WP_058249551.1) or (WP_058246974.1 and WP_058247135.1 and WP_058247137.1 and WP_083499798.1 and WP_083499814.1)

86. L-Prolinylglycine (Pro-Gly) transport via ABC system (periplasm) (PROGLYabcpp)
   ATP [cytosol] + H2O [cytosol] + L-Prolinylglycine [periplasm] → ADP [cytosol] + H+ [cytosol] + Phosphate [cytosol] + L-Prolinylglycine [cytosol]
   Genes: (WP_058245728.1 and WP_058245729.1 and WP_058245730.1 and WP_058245786.1 and WP_058249224.1) or (WP_058245728.1 and WP_058245729.1 and WP_058245730.1 and WP_058249224.1 and WP_083499717.1)

87. Putrescine transport via ABC system (periplasm) (PTRCabcpp), EC 3.6.3.31
   ATP [cytosol] + H2O [cytosol] + Putrescine [periplasm] → ADP [cytosol] + H+ [cytosol] + Phosphate [cytosol] + Putrescine [cytosol]
   Genes: WP_058247297.1 or (WP_058247294.1 and WP_058247296.1 and WP_058247297.1 and WP_083499824.1) or (WP_058248172.1 and WP_058248173.1 and WP_058248174.1 and WP_058248175.1) or (WP_058248172.1 and WP_058248173.1 and WP_058248174.1 and WP_058248177.1)

88. Pyruvate reversible transport via proton symport (periplasm) (PYRt2rpp)
   H+ [periplasm] + Pyruvate [periplasm] ⇌ H+ [cytosol] + Pyruvate [cytosol]
   Genes: WP_058249173.1

89. Pyruvate transport via sodium symport (PYRt4pp)
   Sodium [periplasm] + Pyruvate [periplasm] → Sodium [cytosol] + Pyruvate [cytosol]
   Genes: WP_058249173.1

90. D-ribose transport via ABC system (periplasm) (RIBabcpp), EC 3.6.3.17
   ATP [cytosol] + H2O [cytosol] + D-Ribose [periplasm] → ADP [cytosol] + H+ [cytosol] + Phosphate [cytosol] + D-Ribose [cytosol]
   Genes: (WP_058249118.1 and WP_058249119.1 and WP_058249120.1) or (WP_058248545.1 and WP_058249118.1 and WP_058249120.1 and WP_058249178.1) or (WP_058249118.1 and WP_058249119.1 and WP_058249120.1 and WP_058249178.1)

91. Salmochelin S4 transport via ABC system periplasm (SALCHS4abcpp)
   ATP [cytosol] + H2O [cytosol] + Salmochelin-S4 [cytosol] → ADP [cytosol] + H+ [cytosol] + Phosphate [cytosol] + Salmochelin-S4 [periplasm]
   Genes: WP_058247472.1

92. Spermidine transport via ABC system (periplasm) (SPMDabcpp), EC 3.6.3.31
   ATP [cytosol] + H2O [cytosol] + Spermidine [periplasm] → ADP [cytosol] + H+ [cytosol] + Phosphate [cytosol] + Spermidine [cytosol]
   Genes: WP_058247294.1 and WP_058247296.1 and WP_058247297.1 and WP_083499824.1

93. Taurine transport via ABC system (periplasm) (TAURabcpp), EC 3.6.3.36
   ATP [cytosol] + H2O [cytosol] + Taurine [periplasm] → ADP [cytosol] + H+ [cytosol] + Phosphate [cytosol] + Taurine [cytosol]
   Genes: WP_058247273.1 and WP_058247274.1 and WP_058247837.1

94. Toluene transport via diffusion (TOLtpp)
   Toluene [periplasm] ⇌ Toluene [cytosol]

95. UHBZ1t LPAREN pp RPAREN (UHBZ1t_pp)
   H+ [periplasm] + 4-Hydroxybenzoate [periplasm] ⇌ 4-Hydroxybenzoate [cytosol] + H+ [cytosol]

96. Urea transport via facilitate diffusion (periplasm) (UREAtpp)
   Urea [periplasm] ⇌ Urea [cytosol]

97. Uridine transport in via proton symport (periplasm) (URIt2pp)
   H+ [periplasm] + Uridine [periplasm] ⇌ H+ [cytosol] + Uridine [cytosol]

98. L-valine transport via ABC system (periplasm) (VALabcpp)
   ATP [cytosol] + H2O [cytosol] + L-Valine [periplasm] → ADP [cytosol] + H+ [cytosol] + Phosphate [cytosol] + L-Valine [cytosol]
   Genes: (WP_058249548.1 and WP_058249549.1 and WP_058249550.1 and WP_058249551.1) or (WP_058245991.1 and WP_058245992.1 and WP_058248795.1 and WP_058248797.1 and WP_058248799.1)

99. Vanillinproton symport transport (VNLNpp)
   H+ [periplasm] + Vanillin [periplasm] ⇌ H+ [cytosol] + Vanillin [cytosol]

100. D-xylose transport via ABC system (periplasm) (XYLabcpp)
   ATP [cytosol] + H2O [cytosol] + D-Xylose [periplasm] → ADP [cytosol] + H+ [cytosol] + Phosphate [cytosol] + D-Xylose [cytosol]
   Genes: WP_058248753.1 and WP_058248754.1 and WP_058249249.1

101. L-arginine transport via ABC system (periplasm) (ARGabcpp), EC 3.6.3.21
   ATP [cytosol] + H2O [cytosol] + L-Arginine [periplasm] → ADP [cytosol] + L-Arginine [cytosol] + H+ [cytosol] + Phosphate [cytosol]
   Genes: WP_058249548.1 and WP_058249549.1 and WP_058249550.1 and WP_058249551.1

102. L-arginine transport out via proton antiport (cytoplasm to periplasm) (ARGt3pp)
   L-Arginine [cytosol] + H+ [periplasm] → H+ [cytosol] + L-Arginine [periplasm]
   Genes: WP_058246330.1

103. L-cysteine export via ABC system (cytoplasm to periplasm) (CYSabc2pp), EC 3.6.3.21
   ATP [cytosol] + L-Cysteine [cytosol] + H2O [cytosol] → ADP [cytosol] + H+ [cytosol] + Phosphate [cytosol] + L-Cysteine [periplasm]
   Genes: WP_058245929.1 and WP_058246406.1

104. L-cysteine uptake via ABC system (periplasm) (CYSabcpp), EC 3.6.3.21
   ATP [cytosol] + H2O [cytosol] + L-Cysteine [periplasm] → ADP [cytosol] + L-Cysteine [cytosol] + H+ [cytosol] + Phosphate [cytosol]
   Genes: WP_058247131.1 and WP_058248905.1 and WP_083499949.1

105. L-cysteine export via facilitated transport (CYStpp)
   L-Cysteine [cytosol] → L-Cysteine [periplasm]
   Genes: WP_058247844.1 or WP_084662785.1

106. Glutathione export via ABC system (cytoplasm to periplasm) (GTHRDabc2pp)
   ATP [cytosol] + Reduced glutathione [cytosol] + H2O [cytosol] → ADP [cytosol] + H+ [cytosol] + Phosphate [cytosol] + Reduced glutathione [periplasm]
   Genes: WP_058245929.1 and WP_058246406.1

107. Reduced glutathione via ABC system (periplasm) (GTHRDabcpp)
   ATP [cytosol] + H2O [cytosol] + Reduced glutathione [periplasm] → ADP [cytosol] + Reduced glutathione [cytosol] + H+ [cytosol] + Phosphate [cytosol]
   Genes: WP_058245780.1 and WP_058245786.1 and WP_058246630.1 and WP_058249223.1

108. Indole transport via proton symport, irreversible (periplasm) (INDOLEt2pp)
   H+ [cytosol] + Indole [cytosol] → H+ [periplasm] + Indole [periplasm]
   Genes: WP_058245819.1 or WP_058246578.1 or (WP_058245819.1 and WP_058246579.1) or (WP_058246578.1 and WP_058246579.1) or (WP_058245819.1 and WP_058246579.1 and WP_058248917.1)

109. Indole transport via proton symport, reversible (periplasm) (INDOLEt2rpp)
   H+ [periplasm] + Indole [periplasm] ⇌ H+ [cytosol] + Indole [cytosol]

Genes: WP_058249173.1, WP_058248704.1, WP_058245728.1, WP_058245729.1, WP_058245730.1, WP_058245786.1, WP_058249224.1, WP_083499717.1, WP_058249548.1, WP_058249549.1, WP_058249550.1, WP_058249551.1, WP_058246330.1, WP_058245929.1, WP_058246406.1, WP_058247131.1, WP_058248905.1, WP_083499949.1, WP_058247844.1, WP_084662785.1, WP_058249131.1, WP_058247472.1, WP_058248977.1, WP_058249112.1, WP_058249113.1, WP_058249114.1, WP_058249177.1, WP_058248545.1, WP_058249118.1, WP_058249120.1, WP_058249178.1, WP_058249119.1, WP_058247012.1, WP_058247014.1, WP_058247015.1, WP_083499800.1, WP_058247428.1, WP_058247429.1, WP_058247431.1, WP_058245780.1, WP_058246630.1, WP_058249223.1, WP_058246974.1, WP_058247135.1, WP_058247137.1, WP_083499798.1, WP_083499814.1, WP_058245991.1, WP_058245992.1, WP_058248795.1, WP_058248797.1, WP_058248799.1, WP_058245819.1, WP_058246578.1, WP_058246579.1, WP_058248917.1, WP_058245857.1, WP_058248040.1, WP_083499938.1, WP_058246094.1, WP_058248867.1, WP_058249527.1, WP_058249255.1, WP_058249528.1, WP_058245817.1, WP_058247273.1, WP_058247274.1, WP_058247837.1, WP_058248251.1, WP_058247297.1, WP_058247294.1, WP_058247296.1, WP_083499824.1, WP_058248172.1, WP_058248173.1, WP_058248174.1, WP_058248175.1, WP_058248177.1, WP_058248753.1, WP_058248754.1, WP_058249249.1